A KEGG organism pathway
Organism: Sceloporus undulatus (fence lizard) (Eukaryotes > Animals > Reptiles > Squamata)
Projected from a reference pathway through KEGG orthologs, so not all of it need apply to this organism.

[Genes]
121915091: heat shock cognate 71 kDa protein-like isoform X1 [K03283]
121916295: LOW QUALITY PROTEIN: heat shock 70 kDa protein-like [K03283]
121916296: heat shock 70 kDa protein-like [K03283]
HSPA8 (121933069): heat shock cognate 71 kDa protein [K03283]
SNW1 (121937133): SNW domain-containing protein 1 isoform X1 [K06063]
PPIE (121915300): peptidyl-prolyl cis-trans isomerase E [K09564; EC 5.2.1.8]
PPIH (121937188): peptidyl-prolyl cis-trans isomerase H [K09567; EC 5.2.1.8]
PRPF19 (121919545): pre-mRNA-processing factor 19 [K10599; EC 2.3.2.27]
SNRPB (121928015): small nuclear ribonucleoprotein-associated proteins B and B' [K11086]
SNRPD1 (121934700): small nuclear ribonucleoprotein Sm D1 [K11087]
SNRPD3 (121936046): small nuclear ribonucleoprotein Sm D3 [K11088]
SNRPA (121916189): U1 small nuclear ribonucleoprotein A [K11091]
121934039: LOW QUALITY PROTEIN: U2 small nuclear ribonucleoprotein A'-like [K11092]
SNRNP70 (121933236): U1 small nuclear ribonucleoprotein 70 kDa [K11093]
SNRPB2 (121919851): U2 small nuclear ribonucleoprotein B'' [K11094]
SNRPC (121930147): U1 small nuclear ribonucleoprotein C isoform X1 [K11095]
SNRPD2 (121915127): small nuclear ribonucleoprotein Sm D2 [K11096]
SNRPE (121928409): small nuclear ribonucleoprotein E [K11097]
SNRPF (121931181): small nuclear ribonucleoprotein F [K11098]
SNRPG (121932958): small nuclear ribonucleoprotein G [K11099]
SART1 (121915661): U4/U6.U5 tri-snRNP-associated protein 1 isoform X1 [K11984]
LSM2 (121924239): U6 snRNA-associated Sm-like protein LSm2 [K12621]
LSM3 (121921328): U6 snRNA-associated Sm-like protein LSm3 [K12622]
121926790: U6 snRNA-associated Sm-like protein LSm3 [K12622]
LSM4 (121918472): U6 snRNA-associated Sm-like protein LSm4 [K12623]
LSM6 (121931320): U6 snRNA-associated Sm-like protein LSm6 [K12625]
LSM7 (121936669): U6 snRNA-associated Sm-like protein LSm7 isoform X1 [K12626]
LSM8 (121932287): LSM8 homolog, U6 small nuclear RNA associated [K12627]
PRPF4 (121937256): U4/U6 small nuclear ribonucleoprotein Prp4 [K12662]
PPIL1 (121928289): LOW QUALITY PROTEIN: peptidyl-prolyl cis-trans isomerase-like 1 [K12733; EC 5.2.1.8]
HNRNPA3 (121919204): heterogeneous nuclear ribonucleoprotein A3 isoform X1 [K12741]
HNRNPA1 (121921596): LOW QUALITY PROTEIN: heterogeneous nuclear ribonucleoprotein A1 [K12741]
DDX46 (121921478): probable ATP-dependent RNA helicase DDX46 isoform X1 [K12811; EC 5.6.2.7]
DDX39B (121922300): LOW QUALITY PROTEIN: spliceosome RNA helicase DDX39B [K12812; EC 5.6.2.7]
DHX16 (121920239): pre-mRNA-splicing factor ATP-dependent RNA helicase DHX16 isoform X1 [K12813; EC 5.6.2.6]
DHX38 (121914245): pre-mRNA-splicing factor ATP-dependent RNA helicase PRP16 isoform X1 [K12815; EC 5.6.2.6]
CDC40 (121925235): pre-mRNA-processing factor 17 [K12816]
121927084: LOW QUALITY PROTEIN: pre-mRNA-processing factor 17-like [K12816]
PRPF18 (121931044): pre-mRNA-splicing factor 18 isoform X1 [K12817]
DHX8 (121934499): ATP-dependent RNA helicase DHX8 [K12818; EC 5.6.2.6]
SLU7 (121923327): pre-mRNA-splicing factor SLU7 isoform X1 [K12819]
DHX15 (121931660): pre-mRNA-splicing factor ATP-dependent RNA helicase DHX15 [K12820; EC 5.6.2.6]
PRPF40A (121919989): pre-mRNA-processing factor 40 homolog A [K12821]
PRPF40B (121922348): pre-mRNA-processing factor 40 homolog B isoform X1 [K12821]
RBM25 (121922051): RNA-binding protein 25 isoform X1 [K12822]
DDX5 (121922451): probable ATP-dependent RNA helicase DDX5 [K12823; EC 5.6.2.7]
TCERG1 (121920997): transcription elongation regulator 1 isoform X1 [K12824]
SF3A2 (121937086): splicing factor 3A subunit 2 [K12826]
SF3A3 (121915418): splicing factor 3A subunit 3 [K12827]
SF3B1 (121919562): splicing factor 3B subunit 1 isoform X1 [K12828]
SF3B2 (121916108): splicing factor 3B subunit 2 [K12829]
SF3B3 (121937552): splicing factor 3B subunit 3 [K12830]
SF3B4 (121916275): splicing factor 3B subunit 4 [K12831]
SF3B5 (121919993): splicing factor 3B subunit 5 [K12832]
SF3B6 (121919626): splicing factor 3B subunit 6 [K12833]
PHF5A (121931592): PHD finger-like domain-containing protein 5A [K12834]
DDX42 (121932687): ATP-dependent RNA helicase DDX42 isoform X1 [K12835; EC 5.6.2.7]
U2AF1 (121926238): splicing factor U2AF 35 kDa subunit isoform X1 [K12836]
U2AF2 (121934272): splicing factor U2AF 65 kDa subunit [K12837]
PUF60 (121928657): poly(U)-binding-splicing factor PUF60 isoform X1 [K12838]
SMNDC1 (121924882): survival of motor neuron-related-splicing factor 30 isoform X1 [K12839]
RBM17 (121930876): splicing factor 45 [K12840]
CHERP (121917697): LOW QUALITY PROTEIN: calcium homeostasis endoplasmic reticulum protein [K12841]
U2SURP (121925006): U2 snRNP-associated SURP motif-containing protein isoform X1 [K12842]
PRPF3 (121915464): U4/U6 small nuclear ribonucleoprotein Prp3 [K12843]
PRPF31 (121935077): U4/U6 small nuclear ribonucleoprotein Prp31 [K12844]
SNU13 (121930851): NHP2-like protein 1 [K12845]
SNRNP27 (121935478): U4/U6.U5 small nuclear ribonucleoprotein 27 kDa protein [K12846]
USP39 (121934393): U4/U6.U5 tri-snRNP-associated protein 2 isoform X1 [K12847]
ZMAT2 (121928045): zinc finger matrin-type protein 2 [K12848]
PRPF38A (121929901): pre-mRNA-splicing factor 38A [K12849]
PRPF38B (121928767): pre-mRNA-splicing factor 38B [K12850]
EFTUD2 (121934582): 116 kDa U5 small nuclear ribonucleoprotein component [K12852]
SNRNP200 (121933531): U5 small nuclear ribonucleoprotein 200 kDa helicase [K12854; EC 5.6.2.6]
PRPF6 (121928507): pre-mRNA-processing factor 6 [K12855]
PRPF8 (121916949): pre-mRNA-processing-splicing factor 8 [K12856]
DDX23 (121922626): probable ATP-dependent RNA helicase DDX23 isoform X1 [K12858; EC 5.6.2.7]
TXNL4A (121927607): thioredoxin-like protein 4A isoform X1 [K12859]
CDC5L (121918954): cell division cycle 5-like protein [K12860]
BCAS2 (121929822): pre-mRNA-splicing factor SPF27 isoform X1 [K12861]
PLRG1 (121931568): pleiotropic regulator 1 [K12862]
CWC15 (121927078): spliceosome-associated protein CWC15 homolog [K12863]
CTNNBL1 (121928217): beta-catenin-like protein 1 [K12864]
PQBP1 (121920903): polyglutamine-binding protein 1 [K12865]
WBP11 (121931256): WW domain-binding protein 11 isoform X1 [K12866]
XAB2 (121922150): pre-mRNA-splicing factor SYF1 [K12867]
SYF2 (121915939): pre-mRNA-splicing factor SYF2 [K12868]
CRNKL1 (121928678): LOW QUALITY PROTEIN: crooked neck-like protein 1 [K12869]
ISY1 (121923865): pre-mRNA-splicing factor ISY1 homolog [K12870]
CCDC12 (121934731): coiled-coil domain-containing protein 12 isoform X1 [K12871]
RBM22 (121923766): pre-mRNA-splicing factor RBM22 [K12872]
BUD31 (121914506): protein BUD31 homolog [K12873]
AQR (121929041): RNA helicase aquarius isoform X1 [K12874]
ACIN1 (121935444): apoptotic chromatin condensation inducer in the nucleus isoform X1 [K12875]
RBM8A (121915308): RNA-binding protein 8A [K12876]
MAGOH (121930066): protein mago nashi homolog [K12877]
121917282: THO complex subunit 1-like isoform X1 [K12878]
121917337: THO complex subunit 1 isoform X1 [K12878]
THOC2 (121936323): THO complex subunit 2 isoform X1 [K12879]
THOC3 (121923238): THO complex subunit 3 [K12880]
ALYREF (121922357): THO complex subunit 4 [K12881]
NCBP1 (121922648): nuclear cap-binding protein subunit 1 isoform X1 [K12882]
NCBP2 (121936114): nuclear cap-binding protein subunit 2 [K12883]
HNRNPC (121933417): heterogeneous nuclear ribonucleoproteins C1/C2 isoform X1 [K12884]
RBMX (121936635): RNA-binding motif protein, X chromosome isoform X1 [K12885]
HNRNPK (121921303): heterogeneous nuclear ribonucleoprotein K isoform X1 [K12886]
HNRNPM (121937058): heterogeneous nuclear ribonucleoprotein M isoform X1 [K12887]
HNRNPU (121918987): LOW QUALITY PROTEIN: heterogeneous nuclear ribonucleoprotein U [K12888]
SRSF1 (121916920): serine/arginine-rich splicing factor 1 isoform X1 [K12890]
SRSF2 (121921653): serine/arginine-rich splicing factor 2 [K12891]
SRSF3 (121928347): serine/arginine-rich splicing factor 3 [K12892]
SRSF4 (121915762): serine/arginine-rich splicing factor 4 [K12893]
SRSF5 (121924085): serine/arginine-rich splicing factor 5 [K12893]
SRSF6 (121928775): serine/arginine-rich splicing factor 6 [K12893]
121929967: serine/arginine-rich splicing factor 5-like [K12893]
SRSF7 (121920029): serine/arginine-rich splicing factor 7 isoform X1 [K12896]
TRA2B (121927041): transformer-2 protein homolog beta isoform X1 [K12897]
TRA2A (121932930): transformer-2 protein homolog alpha isoform X1 [K12897]
SRSF10 (121915290): serine/arginine-rich splicing factor 10 isoform X1 [K12900]
EIF4A3 (121919324): eukaryotic initiation factor 4A-III [K13025; EC 5.6.2.7]
SF1 (121915622): splicing factor 1 isoform X1 [K13095]
FUS (121933319): RNA-binding protein FUS [K13098]
GPKOW (121921746): G-patch domain and KOW motifs-containing protein isoform X1 [K13101]
BUD13 (121934385): BUD13 homolog isoform X1 [K13106]
RBMX2 (121937227): RNA-binding motif protein, X-linked 2 isoform X1 [K13107]
SNIP1 (121915452): smad nuclear-interacting protein 1 isoform X1 [K13108]
THOC5 (121916724): THO complex subunit 5 homolog isoform X1 [K13174]
THOC6 (121932745): THO complex subunit 6 homolog isoform X1 [K13175]
THOC7 (121924410): THO complex subunit 7 homolog [K13176]
121914975: U1 spliceosomal RNA [K14276]
121916336: U1 spliceosomal RNA [K14276]
121916761: U1 spliceosomal RNA [K14276]
121916762: U1 spliceosomal RNA [K14276]
121917397: U1 spliceosomal RNA [K14276]
121917947: U1 spliceosomal RNA [K14276]
121918443: U1 spliceosomal RNA [K14276]
121918731: U1 spliceosomal RNA [K14276]
121918781: U1 spliceosomal RNA [K14276]
121920042: U1 spliceosomal RNA [K14276]
121920043: U1 spliceosomal RNA [K14276]
121920044: U1 spliceosomal RNA [K14276]
121920046: U1 spliceosomal RNA [K14276]
121920049: U1 spliceosomal RNA [K14276]
121920051: U1 spliceosomal RNA [K14276]
121920052: U1 spliceosomal RNA [K14276]
121920056: U1 spliceosomal RNA [K14276]
121920060: U1 spliceosomal RNA [K14276]
121920063: U1 spliceosomal RNA [K14276]
121920067: U1 spliceosomal RNA [K14276]
121924463: U1 spliceosomal RNA [K14276]
121924464: U1 spliceosomal RNA [K14276]
121924465: U1 spliceosomal RNA [K14276]
121924466: U1 spliceosomal RNA [K14276]
121924467: U1 spliceosomal RNA [K14276]
121924468: U1 spliceosomal RNA [K14276]
121924469: U1 spliceosomal RNA [K14276]
121924470: U1 spliceosomal RNA [K14276]
121924471: U1 spliceosomal RNA [K14276]
121924472: U1 spliceosomal RNA [K14276]
121924474: U1 spliceosomal RNA [K14276]
121924476: U1 spliceosomal RNA [K14276]
121924479: U1 spliceosomal RNA [K14276]
121924482: U1 spliceosomal RNA [K14276]
121924483: U1 spliceosomal RNA [K14276]
121924484: U1 spliceosomal RNA [K14276]
121924486: U1 spliceosomal RNA [K14276]
121924487: U1 spliceosomal RNA [K14276]
121924488: U1 spliceosomal RNA [K14276]
121924489: U1 spliceosomal RNA [K14276]
121924493: U1 spliceosomal RNA [K14276]
121924494: U1 spliceosomal RNA [K14276]
121924496: U1 spliceosomal RNA [K14276]
121927385: U1 spliceosomal RNA [K14276]
121927386: U1 spliceosomal RNA [K14276]
121927389: U1 spliceosomal RNA [K14276]
121927393: U1 spliceosomal RNA [K14276]
121927396: U1 spliceosomal RNA [K14276]
121927399: U1 spliceosomal RNA [K14276]
121927400: U1 spliceosomal RNA [K14276]
121927401: U1 spliceosomal RNA [K14276]
121930166: U1 spliceosomal RNA [K14276]
121930167: U1 spliceosomal RNA [K14276]
121930168: U1 spliceosomal RNA [K14276]
121930169: U1 spliceosomal RNA [K14276]
121930170: U1 spliceosomal RNA [K14276]
121930172: U1 spliceosomal RNA [K14276]
121930173: U1 spliceosomal RNA [K14276]
121930175: U1 spliceosomal RNA [K14276]
121930177: U1 spliceosomal RNA [K14276]
121930182: U1 spliceosomal RNA [K14276]
121930185: U1 spliceosomal RNA [K14276]
121932327: U1 spliceosomal RNA [K14276]
121932328: U1 spliceosomal RNA [K14276]
121932329: U1 spliceosomal RNA [K14276]
121932330: U1 spliceosomal RNA [K14276]
121932331: U1 spliceosomal RNA [K14276]
121932332: U1 spliceosomal RNA [K14276]
121932333: U1 spliceosomal RNA [K14276]
121932335: U1 spliceosomal RNA [K14276]
121932336: U1 spliceosomal RNA [K14276]
121935806: U1 spliceosomal RNA [K14276]
121935810: U1 spliceosomal RNA [K14276]
121914980: U2 spliceosomal RNA [K14277]
121916337: U2 spliceosomal RNA [K14277]
121917879: U2 spliceosomal RNA [K14277]
121918111: U2 spliceosomal RNA [K14277]
121918318: U2 spliceosomal RNA [K14277]
121918453: U2 spliceosomal RNA [K14277]
121918728: U2 spliceosomal RNA [K14277]
121918797: U2 spliceosomal RNA [K14277]
121920073: U2 spliceosomal RNA [K14277]
121920079: U2 spliceosomal RNA [K14277]
121924503: U2 spliceosomal RNA [K14277]
121924504: U2 spliceosomal RNA [K14277]
121924511: U2 spliceosomal RNA [K14277]
121927404: U2 spliceosomal RNA [K14277]
121927406: U2 spliceosomal RNA [K14277]
121930186: U2 spliceosomal RNA [K14277]
121935822: U2 spliceosomal RNA [K14277]
121935826: U2 spliceosomal RNA [K14277]
121935828: U2 spliceosomal RNA [K14277]
121914983: U4 spliceosomal RNA [K14278]
121916340: U4 spliceosomal RNA [K14278]
121916763: U4 spliceosomal RNA [K14278]
121917401: U4 spliceosomal RNA [K14278]
121917483: U4 spliceosomal RNA [K14278]
121924517: U4 spliceosomal RNA [K14278]
121924518: U4 spliceosomal RNA [K14278]
121927427: U4 spliceosomal RNA [K14278]
121930193: U4 spliceosomal RNA [K14278]
121932351: U4 spliceosomal RNA [K14278]
121918785: U5 spliceosomal RNA [K14279]
121920096: U5 spliceosomal RNA [K14279]
121920097: U5 spliceosomal RNA [K14279]
121924519: U5 spliceosomal RNA [K14279]
121924520: U5 spliceosomal RNA [K14279]
121924521: U5 spliceosomal RNA [K14279]
121924522: U5 spliceosomal RNA [K14279]
121924523: U5 spliceosomal RNA [K14279]
121927428: U5 spliceosomal RNA [K14279]
121930194: U5 spliceosomal RNA [K14279]
121930196: U5 spliceosomal RNA [K14279]
121930197: U5 spliceosomal RNA [K14279]
121930198: U5 spliceosomal RNA [K14279]
121932352: U5 spliceosomal RNA [K14279]
121935835: U5 spliceosomal RNA [K14279]
121914984: U6 spliceosomal RNA [K14280]
121916341: U6 spliceosomal RNA [K14280]
121916764: U6 spliceosomal RNA [K14280]
121918046: U6 spliceosomal RNA [K14280]
121920099: U6 spliceosomal RNA [K14280]
121920100: U6 spliceosomal RNA [K14280]
121920101: U6 spliceosomal RNA [K14280]
121920102: U6 spliceosomal RNA [K14280]
121920103: U6 spliceosomal RNA [K14280]
121920104: U6 spliceosomal RNA [K14280]
121920105: U6 spliceosomal RNA [K14280]
121920106: U6 spliceosomal RNA [K14280]
121920108: U6 spliceosomal RNA [K14280]
121920109: U6 spliceosomal RNA [K14280]
121920110: U6 spliceosomal RNA [K14280]
121920112: U6 spliceosomal RNA [K14280]
121920113: U6 spliceosomal RNA [K14280]
121920114: U6 spliceosomal RNA [K14280]
121920116: U6 spliceosomal RNA [K14280]
121920118: U6 spliceosomal RNA [K14280]
121920120: U6 spliceosomal RNA [K14280]
121920125: U6 spliceosomal RNA [K14280]
121924524: U6 spliceosomal RNA [K14280]
121924525: U6 spliceosomal RNA [K14280]
121924526: U6 spliceosomal RNA [K14280]
121924527: U6 spliceosomal RNA [K14280]
121924528: U6 spliceosomal RNA [K14280]
121924532: U6 spliceosomal RNA [K14280]
121924537: U6 spliceosomal RNA [K14280]
121924545: U6 spliceosomal RNA [K14280]
121924546: U6 spliceosomal RNA [K14280]
121927430: U6 spliceosomal RNA [K14280]
121927431: U6 spliceosomal RNA [K14280]
121927432: U6 spliceosomal RNA [K14280]
121927433: U6 spliceosomal RNA [K14280]
121927434: U6 spliceosomal RNA [K14280]
121927435: U6 spliceosomal RNA [K14280]
121927437: U6 spliceosomal RNA [K14280]
121927440: U6 spliceosomal RNA [K14280]
121927442: U6 spliceosomal RNA [K14280]
121927445: U6 spliceosomal RNA [K14280]
121927447: U6 spliceosomal RNA [K14280]
121930200: U6 spliceosomal RNA [K14280]
121930201: U6 spliceosomal RNA [K14280]
121930202: U6 spliceosomal RNA [K14280]
121930203: U6 spliceosomal RNA [K14280]
121930204: U6 spliceosomal RNA [K14280]
121930206: U6 spliceosomal RNA [K14280]
121930207: U6 spliceosomal RNA [K14280]
121930209: U6 spliceosomal RNA [K14280]
121930210: U6 spliceosomal RNA [K14280]
121930213: U6 spliceosomal RNA [K14280]
121930214: U6 spliceosomal RNA [K14280]
121930215: U6 spliceosomal RNA [K14280]
121930216: U6 spliceosomal RNA [K14280]
121932354: U6 spliceosomal RNA [K14280]
121932355: U6 spliceosomal RNA [K14280]
121932357: U6 spliceosomal RNA [K14280]
121932358: U6 spliceosomal RNA [K14280]
121932364: U6 spliceosomal RNA [K14280]
121935836: U6 spliceosomal RNA [K14280]
121935837: U6 spliceosomal RNA [K14280]
121935838: U6 spliceosomal RNA [K14280]
121935839: U6 spliceosomal RNA [K14280]
121935843: U6 spliceosomal RNA [K14280]
121935844: U6 spliceosomal RNA [K14280]
121935846: U6 spliceosomal RNA [K14280]
121937407: U6 spliceosomal RNA [K14280]
121937408: U6 spliceosomal RNA [K14280]
121937409: U6 spliceosomal RNA [K14280]
CASC3 (121935222): protein CASC3 [K14323]
121934151: retinitis pigmentosa 9 protein homolog [K19604]
SRSF9 (121916432): serine/arginine-rich splicing factor 9 [K21123]
CWC25 (121934493): pre-mRNA-splicing factor CWC25 homolog [K28450]
YJU2 (121937025): splicing factor YJU2 [K28527]

Name of this pathway: Spliceosome - Sceloporus undulatus (fence lizard)
KEGG pathway sund03040
Class: Genetic Information Processing > Transcription
